# Lipid metabolism > sphingolipid biosynthesis > sphingosine transfer protein

Organism: Miscanthus sinensis
Source: MapMan bin assignment (PLAZA 5.0)

Genes assigned to this bin (4):
Misin01G059000, Misin02G096100, Misin02G045200, Misin01G107000

Identifier: 5.4.7
Parent bin: Lipid metabolism > sphingolipid biosynthesis
